A KEGG organism pathway
Organism: Flavobacterium endoglycinae (Prokaryotes > Bacteria > Bacteroidota > Flavobacterium)
Derived from the reference map by orthology, which does not show that the pathway is active here.

Reactions
  Homogentisate => 4-Maleylacetoacetate. Homogentisate + Oxygen <=> 4-Maleylacetoacetate (R02519, EC 1.13.11.5). Catalysed by homogentisate 1,2-dioxygenase: J0383_12500.
  4-Fumarylacetoacetate => Fumarate + Acetoacetate. Acetoacetate + Fumarate <=> 4-Fumarylacetoacetate + H2O (R01364, EC 3.7.1.2). Catalysed by fumarylacetoacetase: fahA (J0383_01265).

This pathway is Styrene degradation - Flavobacterium endoglycinae.
KEGG pathway fen00643
Class: Metabolism > Xenobiotics biodegradation and metabolism
